Organism: Mycolicibacterium canariasense. Proteins placed by automatic annotation (unreviewed entries).

Sub-pathway: L-seryl-tRNA(Sec) from L-serine and tRNA(Sec)
Step 1 of 1: serine--tRNA ligase (EC 6.1.1.11). Genes: serS (RMCC_6348, A0A100WK96)
  tRNA(Sec) + L-serine + ATP = L-seryl-tRNA(Sec) + AMP + diphosphate + H(+) [RHEA:42580]
  tRNA(Ser) + L-serine + ATP = L-seryl-tRNA(Ser) + AMP + diphosphate + H(+) [RHEA:12292]

Pathway: selenocysteinyl-tRNA(Sec) biosynthesis (aminoacyl-trna biosynthesis) in Mycolicibacterium canariasense.
